Riboflavin metabolism - Neopusillimonas aromaticivorans
KEGG pathway narm00740
Organism: Neopusillimonas aromaticivorans (Prokaryotes > Bacteria > Betaproteobacteria > Neopusillimonas)
Derived from the reference map by orthology, which does not show that the pathway is active here.
Only part of this genome's gene assignments is listed here.
Class: Metabolism > Metabolism of cofactors and vitamins

Reactions:
  GTP => 2,5-Diamino-6-(5-phospho-D-ribosylamino)pyrimidin-4(3H)-one. GTP + 4 H2O <=> Formate + 2,5-Diamino-6-(5-phospho-D-ribosylamino)pyrimidin-4(3H)-one + 2 Orthophosphate (R00425, EC 3.5.4.25). Catalysed by GTP cyclohydrolase II: ribA (N7E01_14370).
  5-Amino-6-(1-D-ribitylamino)uracil + L-3,4-Dihydroxybutan-2-one 4-phosphate => 6,7-Dimethyl-8-(D-ribityl)lumazine. 5-Amino-6-(1-D-ribitylamino)uracil + L-3,4-Dihydroxybutan-2-one 4-phosphate <=> 6,7-Dimethyl-8-(D-ribityl)lumazine + 2 H2O + Orthophosphate (R04457, EC 2.5.1.78). Catalysed by 6,7-dimethyl-8-ribityllumazine synthase: ribH (N7E01_03610).
  Riboflavin => FMN. ATP + Riboflavin <=> ADP + FMN (R00549, EC 2.7.1.26). Catalysed by riboflavin kinase / FMN adenylyltransferase: N7E01_16345.
  FMN => FAD. ATP + FMN <=> Diphosphate + FAD (R00161, EC 2.7.7.2). Catalysed by riboflavin kinase / FMN adenylyltransferase: N7E01_16345.
  Dimethylallyl phosphate + Reduced FMN => Prenylated FMNH2. Dimethylallyl phosphate + Reduced FMN <=> Prenylated FMNH2 + Orthophosphate (R11225, EC 2.5.1.129). Catalysed by flavin prenyltransferase: N7E01_05000.
  FAD => FADH2. FADH2 + NAD+ <=> FAD + NADH + H+ (R09748, EC 1.5.1.37). Catalysed by resorcinol 4-hydroxylase (FADH2) reductase component: N7E01_11670.
